Regulon: Traes_5BL_A85CEE3C1 targets
Species: Triticum aestivum
Database: PlantRegMap

Genes with the motif in their promoter (718):
Traes_5DS_3F0A00B56, Traes_2AS_6752A8168, Traes_2DL_8BF5C6D4F, Traes_5BL_C56D1F5F7, TRAES3BF045600040CFD_g, Traes_5BL_0073D0550, Traes_5BS_9859265BF, Traes_4DL_A3AA383B5, Traes_1DS_9E9ED97CA, Traes_3AL_F42DE0A6B, Traes_2BL_3E5BB539F, Traes_4AL_269FD7A9A, Traes_1DS_80EB298C9, Traes_5BS_79E344D0F, Traes_4BS_A63200F27, Traes_7DL_1DF94E957, Traes_5DL_49795C4EE, Traes_4DL_54A5AC741, Traes_5AL_9100F8011, TRAES3BF037000020CFD_g, Traes_6AL_8B4D957F6, Traes_2AS_57C9CAC3C, Traes_5AL_6D8EECBAA, Traes_2BL_CCE8A9757, Traes_1AS_60E39D0AE,
Traes_5DL_C997FC7EF, Traes_2BS_BAAC51CDF1, Traes_4DS_3ED657785, Traes_5DL_E15C27E9B, Traes_5DL_2D0D83A55, Traes_5DL_51E9FC7F9, Traes_5DL_1898E18AF, Traes_3B_84AB2FB8F, Traes_4AL_F1B8E4D92, Traes_5BS_CD57D000A, Traes_2DS_DE3EC7713, Traes_3DS_56147E72B, Traes_5BS_AC27980D2, Traes_5BL_44C3E1DBE, Traes_2DL_194C61EBA, Traes_5AS_367118DBB, Traes_2BS_5C64FC44A, Traes_2BS_B8359978A, EPlTAEG00000005475, Traes_5DS_06C73D719, EPlTAEG00000008807, Traes_7BS_D95A42867, Traes_2DL_7746D7828, Traes_1DL_9CD04C6E5, Traes_5BL_973644818,
Traes_7AS_C32D78F36, Traes_5BL_2A2692F0B, Traes_2AL_58214CDDF, Traes_7AL_3F55C2BB5, Traes_2AL_F378DAC2C, Traes_3AL_8017A2CFD, Traes_2BL_780D4507C, Traes_3B_9C81994291, Traes_1BS_5BC7AE9FB, Traes_6DS_660F78A23, Traes_3AS_6D6ECD59F, Traes_2BL_CC0520258, Traes_7AS_63A586587, Traes_6DS_3ABDAEE6E, Traes_2DL_039832D76, Traes_4BS_9716D1CA3, Traes_4AS_19ECAD6DD, Traes_5BL_B14A99682, Traes_2BS_45831B622, Traes_4DL_18E58A0E1, Traes_5DL_87DC9DA68, Traes_7BS_35EB3018B, EPlTAEG00000006393, Traes_5BS_EA4A42ADB, Traes_2BS_15AC2F90A,
Traes_5BL_1D2A919F5, Traes_6BL_9ACEC1711, Traes_5BL_CCFB68EEE, Traes_2AS_C73DE621D, Traes_4BS_4B2DCCD4B, Traes_3DL_5F107AC1F, Traes_1AL_95111FAAC, Traes_5AL_7DC777E7D, Traes_1BS_F42414E18, Traes_1BL_7A584FBE4, Traes_7BS_8C3FD4462, Traes_2DL_185A8A4811, TRAES3BF073300090CFD_g, Traes_4DS_07F394006, Traes_4AS_477F821FF, Traes_6DS_DC698DBA3, Traes_7AS_4DEF89578, TRAES3BF084200010CFD_g, Traes_7AS_2F062777C, Traes_7AS_DE1248005, Traes_6DL_F1DBDEAD5, Traes_7DL_5F02ABE68, Traes_1BL_CA7AA51CD, Traes_5BL_0E4378FA1, Traes_4AL_98B1C762B,
Traes_1BS_BB865E27A, Traes_3AL_0413C71DA, Traes_6AL_149A16A84, EPlTAEG00000002103, TRAES3BF034000010CFD_g, Traes_3B_417C305B3, Traes_4BS_DD5E68382, Traes_7AS_88C3673B0, Traes_5AL_D661A69CE, Traes_1BL_29B3ECD16, Traes_2DL_240A56F39, Traes_1AL_8BC67B52F, Traes_6AS_776B66E46, TRAES3BF082100140CFD_g, Traes_6AL_CBEB6C832, Traes_2AL_EA3C8144B, Traes_5DL_B83A1332B, Traes_1AL_78CB13657, Traes_2BL_94E2CEC46, Traes_6AL_DF6863EF7, TRAES3BF035900070CFD_g, Traes_6AS_D2C4B6408, Traes_2BL_ECBA0877D, Traes_2BL_2C396C4A6, Traes_5DL_3B088D5061,
Traes_5DL_81E60E235, TRAES3BF024700010CFD_g, Traes_2BS_2244C64CC, TRAES3BF097300050CFD_g, TRAES3BF040600030CFD_ncg, EPlTAEG00000000856, Traes_4AL_D18DE013B1, TRAES3BF063400100CFD_g, Traes_6AS_03C74D122, Traes_2BS_383AA98EF, Traes_5DL_282EFEC16, Traes_1DL_5F8DC9726, Traes_6AS_E423590FB, Traes_5BS_FFC0C1B42, TRAES3BF153400010CFD_g, Traes_2AS_26DA90311, Traes_5DL_A00D602EC, Traes_5BS_3F4BB1BB4, Traes_6BS_6ED53953A, Traes_5DL_94D8272E1, TRAES3BF099900020CFD_g, Traes_2DL_E839F95FF, EPlTAEG00000004221, Traes_2BS_D7601610D, Traes_5BL_BD2E8EE83,
Traes_6DL_FBA7EF4BD, EPlTAEG00000006483, Traes_4DS_0A01300F2, TRAES3BF143600010CFD_g, TRAES3BF053100150CFD_g, TRAES3BF014300010CFD_g, Traes_1AS_097B121E3, Traes_2AL_98C2AB775, Traes_7DS_E3E78AD31, Traes_1AL_2BCECD5F2, Traes_5BS_70B995D32, Traes_2AS_0607B91CB, Traes_2DL_3961BD2ED, Traes_4AL_B3EE1FFDC, TRAES3BF275200040CFD_g, Traes_4AS_C5EDC65CD, Traes_2AL_9B14BE32B, TRAES3BF001900030CFD_g, Traes_3B_D5FDB3EA4, Traes_1AS_5C54654DC, Traes_6BS_CD6262032, Traes_6BL_3ED7BA007, Traes_1AL_19817730D, TRAES3BF119200010CFD_g, Traes_7DL_E5E646E96,
Traes_7DS_93F9ED9BE, Traes_1AL_7CED5DF52, EPlTAEG00000001986, Traes_2DS_97BDB0BA7, Traes_4AL_FE06DB978, TRAES3BF275900010CFD_g, Traes_5AL_D2EE9CAC1, Traes_4BL_9A17EA3B7, Traes_7DL_EA65A8496, Traes_3AL_ADEEAF36F, Traes_6DL_16071DC07, Traes_1BS_81F7DAE3E, Traes_2BL_406D6F376, Traes_6AL_20C17D776, Traes_7DL_0B556F601, Traes_6DS_D79C7F79E, Traes_5BL_44DB2B3BA, EPlTAEG00000005226, Traes_2DL_F12630493, Traes_1AS_2E56B42E3, Traes_6BL_26234F87E, Traes_5DS_F6BB85410, Traes_1DL_CBF6A1953, Traes_1BS_D4E9A5C57, Traes_3AL_8B763119A,
Traes_4DS_093697936, Traes_2DS_3AB99E493, Traes_5DL_31D99A5E4, Traes_5AL_50C8CFDA7, Traes_4DL_BB4D6F40A, Traes_4BS_FBA59B341, Traes_1AL_53C9AADB4, Traes_2DS_C9635AFF7, EPlTAEG00000004949, TRAES3BF057600030CFD_g, Traes_2AL_5EE86C5BC, EPlTAEG00000005172, Traes_1BL_ACD20249A, Traes_7BL_9369B0153, Traes_5BL_10122018D, Traes_5DS_F4E2D3CF5, Traes_5BS_602200716, Traes_7DS_AAE1F40AB, Traes_2DL_A89544879, Traes_7DL_FE4B62461, Traes_2BL_10675DDF0, Traes_4BS_ACB3B1DAD, EPlTAEG00000005673, Traes_5BL_237DB0A81, Traes_1DL_4E7340D9B,
Traes_2DS_D06AB4DDB, Traes_3AL_F30BA43C2, Traes_4AS_3662A9E87, TRAES3BF275200010CFD_TG, Traes_2DL_6E8ED86A8, Traes_5BL_BE63FD9FF, Traes_6AS_16A45E2D1, Traes_6BS_3FD43D4B5, TRAES3BF022400040CFD_g, Traes_2DL_A6BCA8DF2, Traes_7BL_B5A152283, Traes_6BS_E63E326DB, Traes_2DS_9D4521586, Traes_4AS_9D6002759, TRAES3BF053100290CFD_g, Traes_5DL_A5F4747CA, Traes_3DS_4311F22B1, Traes_2DL_F2D868473, Traes_6DL_3ED45AC7F, Traes_1DL_E9432F054, Traes_5BS_6B6314FF4, Traes_1DL_6B98104FD, Traes_7BS_6606D4150, Traes_3DL_369D8E3AC, Traes_2DL_F1A900AE0,
Traes_5DS_643EDFE5B, Traes_1BL_31E5DDE48, Traes_4BL_C4F01C9AB, Traes_1AS_81D1EF87F, Traes_7BL_8385C2D3A, TRAES3BF030500050CFD_g, Traes_6AS_E80338A8E, Traes_3AL_FCC1F418D, Traes_7DS_A0FB734BE, Traes_2BS_51A5E656A, Traes_7BL_C3C7EA5AF, Traes_2BS_1B0F27580, Traes_5DS_75F42BFD4, Traes_5BL_C47B6A9ED, TRAES3BF173100080CFD_NCG, EPlTAEG00000007289, Traes_5BL_ADF77F4EC, Traes_6BS_C7BF687C2, Traes_5AS_C7C69D278, Traes_2BS_BAAC51CDF, Traes_2BL_D80441793, Traes_7DS_8C637FF32, Traes_3DL_64A4904C1, Traes_5AL_BA1659BA9, Traes_5BS_5775CC444,
Traes_4DL_BD352CF07, TRAES3BF065400270CFD_g, Traes_5DL_690A481C7, Traes_7BL_F1A0270C6, Traes_3DL_429583AEC, Traes_3DS_EFD288A17, Traes_5DL_AB4FFE211, Traes_1DS_B0BC86A75, TRAES3BF074500060CFD_g, TRAES3BF026200120CFD_g, Traes_2DS_487F6E652, Traes_1AS_AAC8F7A54, Traes_2AS_808B91899, EPlTAEG00000007769, Traes_7BL_2E7945023, EPlTAEG00000008944, EPlTAEG00000006529, Traes_2BL_181134445, Traes_7AL_530CAE15B, Traes_2DL_241A3366C, Traes_2BS_7B8B83C30, Traes_7AS_53CAFB43A, EPlTAEG00000005262, EPlTAEG00000006356, Traes_5DS_24F67158D,
Traes_6AL_B8DCB2D56, Traes_5DL_92CBBE968, Traes_2DS_AE6E354A9, Traes_2AL_FF65AEDE5, Traes_1BS_0CE406646, Traes_2AS_D35AE12B6, TRAES3BF040600060CFD_ncg, Traes_1AS_8E2D0F848, Traes_6DL_972466D2A, Traes_4DL_87FDF914B, EPlTAEG00000009398, Traes_5AS_2FE61BFEC, Traes_5AS_10662F7F6, Traes_5BL_022EC1D36, Traes_5BS_710D95AB5, Traes_4DL_C9B1CD2AE, Traes_1DS_4D05A6D4B, Traes_6AS_F383FD5BC, EPlTAEG00000005237, Traes_5BL_B25BA4447, Traes_2AL_F81E950E1, Traes_6AL_2CA7515B31, Traes_1BL_EB95F4919, Traes_2DL_1B2F5B7B9, Traes_2AL_A1D5C3D71,
Traes_5BS_77558D2A3, Traes_2AL_D6F695EF9, Traes_6AS_5B857E12F, Traes_5BL_279EC38E3, Traes_7AS_DE6CCDDDD, EPlTAEG00000007808, Traes_6DS_906717384, TRAES3BF038400040CFD_TG, Traes_4DS_355C4784B, Traes_1BL_F3BEF57B3, EPlTAEG00000007439, Traes_2DL_57DC25797, Traes_1DS_002A822ED, Traes_5DL_A8D42B14C, TRAES3BF089300100CFD_g, Traes_3AS_13C53D119, Traes_1DS_02DAC400A, Traes_3DS_7C6C0C970, EPlTAEG00000008239, Traes_6DL_0A287E82E, TRAES3BF068500010CFD_g, Traes_3DS_C05D65AE6, Traes_4BS_A9D579914, Traes_1AL_C4A651390, Traes_5DL_007FEB7DB,
Traes_1BL_C80BB3B0D, Traes_7AL_3ACEF0277, Traes_7AS_E86FB0B19, Traes_5AS_A704361CF, EPlTAEG00000008620, EPlTAEG00000007234, Traes_5DL_C48FC795E, Traes_6AL_5E348F7AB, Traes_2AS_B5A77CE31, Traes_7BS_9A52F6FA3, Traes_2AL_41D3735541, Traes_7BS_AC391EE30, EPlTAEG00000004757, Traes_2BL_8500CBED6, Traes_4DL_A393B5955, Traes_5DL_C88CFFA6D, Traes_5BL_F7FF5F98C, Traes_1BS_C5076EA00, Traes_2AS_82EA1C8C3, Traes_2AL_AA9826E22, Traes_5AL_69D2D5116, Traes_5BS_0677DFDCD, EPlTAEG00000005393, Traes_7DS_E2DDD8E16, TRAES3BF012800010CFD_g,
Traes_3AS_3B0EB6022, Traes_5DL_8CE2482E6, Traes_7BL_A42D6C984, Traes_2AL_738E44140, Traes_5AL_C22B00F40, Traes_7AL_3AC90FE9A, Traes_6AL_B04918D5B, Traes_7DS_619769289, Traes_6AS_DFB1A5965, EPlTAEG00000008789, EPlTAEG00000004675, EPlTAEG00000005911, Traes_4AL_9D10E6490, Traes_7AL_AEFA60356, Traes_7AS_287FBD50C, Traes_7BS_B54492B69, Traes_5DS_C93A8B915, Traes_3DL_A945D8206, Traes_2BS_07D928C3B, Traes_7DS_C01761F1A, Traes_7DS_53584A6AD, Traes_5AL_158E40648, Traes_7BL_C2E3E8DF4, TRAES3BF069600030CFD_g, Traes_6AS_4888D4C3E1,
Traes_5AL_EA74144D2, Traes_2DL_0454E5C6F, Traes_1AS_81D1EF87F1, TRAES3BF064800160CFD_g, Traes_7AS_D3DD2F966, TRAES3BF053100140CFD_g, EPlTAEG00000009576, TRAES3BF040500010CFD_TG, Traes_6AL_7B562D11A, Traes_4BL_9BA5AB82C, Traes_5BL_8D69C6F52, Traes_2AL_88209FD7E, Traes_5AL_E2A2D609E, Traes_5DL_C43A2EA77, Traes_5BL_6F997D8DC, Traes_2DS_18F0769F4, Traes_4DS_19FA8C087, TRAES3BF040600040CFD_ncg, Traes_1AS_0A17777BA, Traes_7AL_442651CAF, Traes_2DS_C1B756730, Traes_1AS_36AF74187, Traes_5BL_612C62DE9, Traes_5BL_D27214492, Traes_6AS_FA6D4F84B,
Traes_6DL_0A287E82E1, Traes_7AL_1B5682617, Traes_6BL_725FA4C6B, Traes_7BS_9AEE72E4F, Traes_5BL_0013BC424, Traes_6AL_0B4E6059D1, Traes_5DL_0EC5A536F, EPlTAEG00000003217, Traes_2DL_A2092E8B2, Traes_7DL_222F95DC4, Traes_1AS_F4EC8D8F5, Traes_5AL_0D4BDDDCD, Traes_2BL_3B40ADBC3, Traes_1DS_5C7C282F6, TRAES3BF019000190CFD_g, Traes_7DS_578B4D872, Traes_3AL_8EAE58688, Traes_2DL_25A725EB9, Traes_6AL_D76E4743E, TRAES3BF082900010CFD_g, Traes_5DL_7EB618F07, Traes_5BL_D31C4C081, Traes_1AL_91299CB97, Traes_7AL_6FA5A7B0C, Traes_2BS_FC7AD3645,
Traes_1AL_E1AB079FF, Traes_7DL_5CD87C9B8, Traes_2DL_5F9D707F2, Traes_6DL_EE21B78FE, Traes_4BL_1E280C0D2, Traes_7DS_4F751D5B0, Traes_7DL_824BFE90C, Traes_4BS_6F7537312, Traes_7DL_A71E2D464, Traes_4AL_5415A86A5, Traes_7BL_46D500731, Traes_4BL_6B601836D, TRAES3BF029100020CFD_g, TRAES3BF052700060CFD_g, Traes_5BL_9316FBA2C, Traes_4BL_01EB00A66, Traes_3AL_E144CEE3B, Traes_7BS_3D7E1BF9B, Traes_5BL_AD9944DCC, Traes_6AL_67A2F34E7, Traes_4DS_897AD6B19, Traes_2DL_80A108A93, Traes_5DS_5FE2C2938, TRAES3BF021900040CFD_g, Traes_7DS_406604D9E,
Traes_2BL_A115DFB91, Traes_2BL_DCA0AFEE6, Traes_2BL_645795E33, Traes_6AL_7E8A1BFBE, TRAES3BF040600010CFD_ncg, Traes_7DS_6AC59444C, TRAES3BF008800190CFD_g, Traes_5BL_A329A4339, Traes_4DS_CE3D7442C, EPlTAEG00000008485, EPlTAEG00000001154, EPlTAEG00000002160, Traes_6BL_022EC1D36, Traes_2AL_B7C0371D8, Traes_5DS_93720B26F, TRAES3BF065800020CFD_g, Traes_4DS_F9FE13054, Traes_3AS_8C2221837, Traes_1BL_EABF29D66, Traes_4BL_FD0C84AA5, Traes_1AL_EE234DBDA, TRAES3BF051700030CFD_g, Traes_1BL_D63B5D945, Traes_3DL_988A96827, Traes_4BL_3E41C3249,
Traes_1AL_55440EF31, Traes_4AL_A47C2A0A3, Traes_2DL_EDDB62AF2, Traes_1AS_D7D6A7944, Traes_1DL_8398893D8, Traes_4BS_FFC0C1B42, Traes_2AL_35D2651CA, Traes_1AS_236F036B6, Traes_5BS_4CD1F6789, Traes_1BS_9BBB9EE45, Traes_5DS_818C09355, TRAES3BF043700270CFD_g, Traes_2DS_8C3F6A558, EPlTAEG00000009121, EPlTAEG00000005196, Traes_7AS_67141D539, Traes_6AL_BA4636569, Traes_1DL_1940D5F30, Traes_7DS_831EAF074, Traes_5BL_48ACBA3E0, Traes_7BL_D07B63600, Traes_1AS_CD57D000A, Traes_7DS_04247D27E, Traes_7BS_C32364A3F, Traes_1BL_7C7380133,
EPlTAEG00000005541, EPlTAEG00000006751, Traes_6AL_56F93B2D7, Traes_1DS_8BF71428D, Traes_6DL_776CE1DCC, Traes_2BL_692BF6383, Traes_1BL_8028DEB2B, Traes_5DL_36274FF93, Traes_1DS_FA545CED7, Traes_5BL_EF31B70B6, Traes_7DS_5B50CCAF8, Traes_2DS_2C70700F0, TRAES3BF103500010CFD_TG, Traes_2DS_E860F86E7, Traes_6BL_724171B65, Traes_5BL_486D0D865, Traes_4BL_9422485B3, Traes_3AS_1D4DD7451, Traes_1DS_F2201D794, Traes_4BL_E12685B691, Traes_7BL_9A444C969, EPlTAEG00000004230, EPlTAEG00000009537, Traes_4BS_AF594F934, Traes_6BS_F5F3DB535,
Traes_4BS_23455E24F, Traes_1BL_790171F7B, Traes_2DL_DBD4086E2, Traes_5BS_A109FECB1, Traes_1BS_37426DBD4, Traes_1AS_6896175FE, Traes_7DS_6A6783C9A, Traes_7DL_F818669DD, Traes_1AS_783C084B6, Traes_5DL_D215D56FB, Traes_4DS_A5D73A90B, Traes_7AS_F425177D8, Traes_1DS_9BDDA8B07, Traes_1DS_AAA7B8951, TRAES3BF093300040CFD_g, TRAES3BF060700070CFD_g, Traes_5DL_78FF894AC, Traes_5AL_6D7576165, TRAES3BF040600050CFD_ncg, TRAES3BF081500060CFD_g, Traes_6AL_6239EF6E0, Traes_4BL_1A6408F51, Traes_6DS_5B092D231, Traes_7AL_1647D268B, Traes_3DL_A3A620AEC,
Traes_7AL_3F7E736EB, Traes_5DL_9130AB94E, Traes_4BS_59715D886, Traes_2BL_CC54C9B01, Traes_4BL_31B72C99A, TRAES3BF099800040CFD_g, Traes_2DS_E4E7268951, EPlTAEG00000009047, Traes_3DL_A0E15CFEA, Traes_6BS_96BBFCC97, Traes_5DL_6F0A62EBC, EPlTAEG00000009225, Traes_2BS_62A407EAB, Traes_1BS_2CDDD5B91, Traes_3DL_76A92F4FD, Traes_4DL_BC49257FE, Traes_3DL_77C9758E8, Traes_5AL_A5113C090, Traes_2DS_26C87F87B, Traes_1AL_EF36E2EB5, Traes_4DS_7A128315E, Traes_4BS_193C5F22C, Traes_1AL_775E0D54C, TRAES3BF003200050CFD_g, EPlTAEG00000003627,
Traes_7AL_1415D04BF, Traes_4DS_97AC77E13, EPlTAEG00000002682, Traes_2BS_3D67BAD44, EPlTAEG00000000646, Traes_7AS_ECA1064B9, Traes_5BL_58102DFDC, Traes_6DS_E5AE24A15, Traes_4AL_5BE50F62D, Traes_2DL_9795934EF, Traes_2AL_910204334, Traes_2BS_F0846FCC2, EPlTAEG00000008542, Traes_4DS_EB00CB9D2, EPlTAEG00000008915, EPlTAEG00000001390, Traes_5BS_B1FFD1932, Traes_1AL_5B0E184FF, Traes_3DS_381266180, Traes_4DL_6B9EA6B57, Traes_2AS_82E3A46B8, Traes_5DS_FFC0C1B42, Traes_5AL_309F6F399, Traes_7AL_8354C26D1, Traes_5DL_3A981CEF3,
Traes_2DL_408668695, Traes_3DL_D7B41386D, Traes_3DL_4E6EA6F5B, TRAES3BF082800080CFD_g, Traes_4BS_0477B793E, Traes_7DL_ACD8198F1, Traes_2DS_6F02D3669, Traes_4AL_77A43AE68, EPlTAEG00000003648, Traes_4BL_6B6CD65E5, Traes_2DS_29961A077, Traes_7AL_E1C6CD9BC, Traes_1DS_F2D6A9A11, Traes_1BL_5F8449E10, Traes_1DL_8E3FC736B, Traes_2BS_062A02BD1, Traes_3AS_BE2A474D7, Traes_4BL_CC3E282A71, Traes_4BL_D9E97AA3B, TRAES3BF051600070CFD_g, Traes_3DL_12C93715D, Traes_1DL_A13A0A18B, Traes_2AL_D57BC54C9, Traes_1BS_175369285, Traes_5DL_6BF85DB4D,
TRAES3BF036800180CFD_g, Traes_4BS_B450D4FEA, EPlTAEG00000000778, Traes_1DS_08DB46EF9, Traes_1BS_350F9F493, Traes_6AL_9B927DB84, Traes_7BS_D42BC298C, Traes_1AS_24F5E818A, Traes_6BS_6D2A626DE, Traes_1AS_37424AFD6, EPlTAEG00000007717, Traes_2AL_55644CC39, Traes_2AS_5D4814B59, Traes_3AS_0A5EBDE8B, Traes_5BL_529801541, Traes_1AS_393C3A919, Traes_3DL_55851D870, EPlTAEG00000002690, TRAES3BF039600190CFD_g, Traes_3AL_970EF6E45, Traes_7AS_8C087A1F7, Traes_2DL_553EBAF83, Traes_1BS_9F8A8021B, Traes_4AL_9B119EF2B, Traes_2BS_CEC883E28,
Traes_4DL_CA11AD96B, Traes_7AS_0A3433820, Traes_6DL_F3C21B634, Traes_4AL_D2D7703821, Traes_6DL_AA95B2246, Traes_4DL_1C0D18A5B, Traes_2AL_DB39E5DF0, Traes_3DL_BA3BF5F13, Traes_4DL_3BD6C6CF9, Traes_1AL_BAF886F30, Traes_7AL_00CDA156C1, Traes_3AL_AE9F23275, Traes_1AL_0E2636C97, Traes_5DL_96CF2E239, Traes_2BL_986DAB8B5, Traes_5DL_FBC023215, EPlTAEG00000001612, Traes_5AL_56C0F9D3D, Traes_5AL_368C2C13A, Traes_1AL_BCAF60B2A, Traes_5BL_502BC7800, Traes_5AL_FE6E41DC1, Traes_2BS_D583D1FD6, Traes_2DS_F7838BDB7, Traes_2DS_3C9BB1430,
Traes_1BL_0C3B42F80, Traes_4DS_33949F884, Traes_1AS_AC54CBF83, TRAES3BF100900010CFD_TG, Traes_7AL_EB107B4CE, Traes_1AS_5934AA6C7, Traes_7BS_6A3290A89, Traes_5BL_402FB4A3F, Traes_1DS_FAF77B2EC, Traes_4AL_2B70B04B6, Traes_7AS_3252B0497, Traes_2DL_6898EB3A0, EPlTAEG00000001279, TRAES3BF116300010CFD_g, Traes_7BS_02428324D, Traes_5DS_4D69FC3D5, EPlTAEG00000002177, Traes_3AL_E95E3E278
